D-Amino acid metabolism - Bordetella petrii
KEGG pathway bpt00470
Organism: Bordetella petrii (Prokaryotes > Bacteria > Betaproteobacteria > Bordetella)
The steps and any description are KEGG's general ones. This genome's genes are matched to them by orthology.
Class: Metabolism > Metabolism of other amino acids

## Hydroxyproline degradation, trans-4-hydroxy-L-proline => 2-oxoglutarate (module M00948, partly present)
1) Hydroxyproline <=> cis-4-Hydroxy-D-proline (R03296, EC 5.1.1.8). Catalysed by 4-hydroxyproline epimerase: Bpet1262.
2) cis-4-Hydroxy-D-proline => 1-Pyrroline-4-hydroxy-2-carboxylate. Reaction R11428. No gene is listed for this step.
3) 1-Pyrroline-4-hydroxy-2-carboxylate => 2,5-Dioxopentanoate. 1-Pyrroline-4-hydroxy-2-carboxylate + H2O <=> 2,5-Dioxopentanoate + Ammonia (R02280, EC 3.5.4.22). Catalysed by 1-pyrroline-4-hydroxy-2-carboxylate deaminase: dapA1 (Bpet1270).
4) 2,5-Dioxopentanoate => 2-Oxoglutarate. 2,5-Dioxopentanoate + NADP+ + H2O <=> 2-Oxoglutarate + NADPH + H+ (R00264, EC 1.2.1.26). Catalysed by 2,5-dioxopentanoate dehydrogenase: Bpet1258.

## Further reactions
- D-Arginine => 5-Guanidino-2-oxopentanoate. D-Arginine + Acceptor + H2O <=> 5-Guanidino-2-oxopentanoate + Ammonia + Reduced acceptor (R11018, EC 1.4.99.6). Catalysed by D-arginine dehydrogenase: Bpet0809.
- D-Ornithine <=> 5-Amino-2-oxopentanoic acid. D-Ornithine + 2-Oxo acid <=> 5-Amino-2-oxopentanoic acid + D-Amino acid (R02459, EC 2.6.1.21). Catalysed by D-alanine transaminase: Bpet4806.
- D-Arginine <=> 5-Guanidino-2-oxopentanoate. D-Arginine + 2-Oxo acid <=> 5-Guanidino-2-oxopentanoate + D-Amino acid (R02924, EC 2.6.1.21). Catalysed by D-alanine transaminase: Bpet4806.
- L-Alanine <=> D-Alanine (R00401, EC 5.1.1.1). Catalysed by alanine racemase: dadX (Bpet3162).
- D-Alanine <=> Pyruvate. D-Alanine + 2-Oxoglutarate <=> Pyruvate + D-Glutamate (R01148, EC 2.6.1.21). Catalysed by D-alanine transaminase: Bpet4806.
- D-Alanine => D-Alanyl-D-alanine. ATP + 2 D-Alanine <=> ADP + Orthophosphate + D-Alanyl-D-alanine (R01150, EC 6.3.2.4). Catalysed by D-alanine-D-alanine ligase: ddlB (Bpet0699).
- D-Alanine <=> Pyruvate. D-Amino acid + Pyruvate <=> 2-Oxo acid + D-Alanine (R01344, EC 2.6.1.21). Catalysed by D-alanine transaminase: Bpet4806.
- L-Aspartate <=> D-Aspartate (R00491, EC 5.1.1.13). Catalysed by aspartate racemase: Bpet2326.
- D-Glutamate => UDP-N-acetylmuramoyl-L-alanyl-D-glutamate. ATP + UDP-N-acetylmuramoyl-L-alanine + D-Glutamate <=> ADP + Orthophosphate + UDP-N-acetylmuramoyl-L-alanyl-D-glutamate (R02783, EC 6.3.2.9). Catalysed by UDP-N-acetylmuramoylalanine--D-glutamate ligase: murD (Bpet0695).
- D-Phenylalanine => Phenylpyruvate. D-Phenylalanine + H2O + Quinone <=> Phenylpyruvate + Ammonia + Hydroquinone (R01374, EC 1.4.5.1). Catalysed by D-amino-acid dehydrogenase: Bpet0709, Bpet1992, Bpet2578, Bpet2614.
- D-Phenylalanine <=> Phenylpyruvate. D-Phenylalanine + 2-Oxoglutarate <=> Phenylpyruvate + D-Glutamate (R01582, EC 2.6.1.21). Catalysed by D-alanine transaminase: Bpet4806.
- D-Threonine <=> Acetaldehyde + Glycine. D-Threonine <=> Glycine + Acetaldehyde (R08195, EC 4.1.2.42). Catalysed by D-threonine aldolase: Bpet0041.
- LL-2,6-Diaminoheptanedioate <=> meso-2,6-Diaminoheptanedioate (R02735, EC 5.1.1.7). Catalysed by diaminopimelate epimerase: dapF (Bpet4784).
- meso-2,6-Diaminoheptanedioate => L-Lysine. meso-2,6-Diaminoheptanedioate <=> L-Lysine + CO2 (R00451, EC 4.1.1.20). Catalysed by diaminopimelate decarboxylase: lysA (Bpet4914).
- D-Lysine => 6-Amino-2-oxohexanoate. D-Lysine + 2-Oxo acid <=> 6-Amino-2-oxohexanoate + D-Amino acid (R02851, EC 2.6.1.21). Catalysed by D-alanine transaminase: Bpet4806.
